A KEGG organism pathway
Organism: Mycobacterium tuberculosis H37Rv (Prokaryotes > Bacteria > Actinomycetota > Mycobacterium)
The steps and any description are KEGG's general ones. This genome's genes are matched to them by orthology.

## Reactions
- 1,2-Dichloroethane => 2-Chloroethanol. 1,2-Dichloroethane + H2O <=> 2-Chloroethanol + Hydrochloric acid (R05284, EC 3.8.1.5). Catalysed by haloalkane dehalogenase: RVBD_1833c, RVBD_2296, RVBD_2579.
- Chloroacetaldehyde => Chloroacetic acid. Chloroacetaldehyde + NAD+ + H2O <=> Chloroacetic acid + NADH + H+ (R05286, EC 1.2.1.3). Catalysed by aldehyde dehydrogenase (NAD+): RVBD_0147, RVBD_0223c, RVBD_0768.
- trans-1,3-Dichloropropene => trans-3-Chloro-2-propene-1-ol. trans-1,3-Dichloropropene + H2O <=> trans-3-Chloro-2-propene-1-ol + Hydrochloric acid (R05367, EC 3.8.1.5). Catalysed by haloalkane dehalogenase: RVBD_1833c, RVBD_2296, RVBD_2579.
- trans-3-Chloro-2-propene-1-ol => trans-3-Chloroallyl aldehyde. trans-3-Chloro-2-propene-1-ol + NAD+ <=> trans-3-Chloroallyl aldehyde + NADH + H+ (R05233, EC 1.1.1.1). Catalysed by alcohol dehydrogenase: RVBD_1530; S-(hydroxymethyl)glutathione dehydrogenase / alcohol dehydrogenase: RVBD_0761c; alcohol dehydrogenase, propanol-preferring: RVBD_1862.
- trans-3-Chloroallyl aldehyde => trans-3-Chloroacrylic acid. trans-3-Chloroallyl aldehyde + H2O <=> trans-3-Chloroacrylic acid + 2 H+ (R05237, EC 1.2.1.3). Catalysed by aldehyde dehydrogenase (NAD+): RVBD_0147, RVBD_0223c, RVBD_0768.
- cis-1,3-Dichloropropene => cis-3-Chloro-2-propene-1-ol. cis-1,3-Dichloropropene + H2O <=> cis-3-Chloro-2-propene-1-ol + Hydrochloric acid (R05368, EC 3.8.1.5). Catalysed by haloalkane dehalogenase: RVBD_1833c, RVBD_2296, RVBD_2579.
- cis-3-Chloro-2-propene-1-ol => cis-3-Chloroallyl aldehyde. cis-3-Chloro-2-propene-1-ol + NAD+ <=> cis-3-Chloroallyl aldehyde + NADH + H+ (R05234, EC 1.1.1.1). Catalysed by alcohol dehydrogenase: RVBD_1530; S-(hydroxymethyl)glutathione dehydrogenase / alcohol dehydrogenase: RVBD_0761c; alcohol dehydrogenase, propanol-preferring: RVBD_1862.
- cis-3-Chloroallyl aldehyde => cis-3-Chloroacrylic acid. cis-3-Chloroallyl aldehyde + H2O <=> cis-3-Chloroacrylic acid + 2 H+ (R05238, EC 1.2.1.3). Catalysed by aldehyde dehydrogenase (NAD+): RVBD_0147, RVBD_0223c, RVBD_0768.

## Compounds on the reference map, across all species
CO2; Acetyl-CoA; Glyoxylate; Formate; Formaldehyde; Acetaldehyde; Glycolate; Oxalate; 3-Oxopropanoate; CO; Ethylene glycol; Acetylene; Dichloromethane; Ethylene; Ethylene oxide; trans-1,3-Dichloropropene; cis-1,3-Dichloropropene; trans-3-Chloro-2-propene-1-ol; cis-3-Chloro-2-propene-1-ol; trans-3-Chloroallyl aldehyde; trans-3-Chloroacrylic acid; cis-3-Chloroacrylic acid; 1,2-Dichloroethane; 2-Chloroethanol; Chloroacetaldehyde; Chloroacetic acid; Tetrachloroethene; Trichloroethene; trans-1,2-Dichloroethene; cis-1,2-Dichloroethene; Vinyl chloride; Trichloroethanol; TCE epoxide; Dichloroacetate; Trichloroacetate; Chloral; cis-3-Chloroallyl aldehyde; 1,1,1-Trichloroethane; 1,1-Dichloroethane; Chloroethane; Chloroethylene oxide; 2-Hydroxyethyl-CoM; 2-Chloro-2-hydroxyethyl-CoM

Name of this pathway: Chloroalkane and chloroalkene degradation - Mycobacterium tuberculosis H37Rv
KEGG pathway mtv00625
Class: Metabolism > Xenobiotics biodegradation and metabolism

## Related pathways
- Pyruvate metabolism; Glyoxylate and dicarboxylate metabolism; Methane metabolism
